# Aplnr
Organism: Mus musculus (translated from human by orthology)
Identifier: Q9WV08
Protein name: Apelin receptor

Regulation collected from pathway and interaction resources:
- Apln (Apelin) activates Aplnr [CellChatDB, CellPhoneDB, CellTalkDB, EMBRACE, Fantom5, Guide2Pharma, HINT, HPMR, HPRD, ICELLNET, KEGG, Ramilowski2015, SPIKE, STRING, Wang, connectomeDB2020, iTALK, scConnect; PMID 10617103, 10777510, 11336787, 12603839, 12939143, 15341513, 9792798, 38428423, 10802050, 16189514]
- Apela (Apelin receptor early endogenous ligand) activates Aplnr [CellChatDB, CellPhoneDB, CellTalkDB, Cellinker, Guide2Pharma, HINT, ICELLNET, KEGG, connectomeDB2020, scConnect; PMID 25995451, 28663440, 29079036, 29357134, 35817871, 24316148, 28137936, 25639753, 26611206]
- Gfap (Glial fibrillary acidic protein) acts on Aplnr [Cellinker; PMID 12603839]
- Ar (Androgen receptor) regulates transcription of Aplnr [HTRIdb; PMID 20610535]
- Sp1 induces transcription of Aplnr [TRRUST, DoRothEA confidence D; PMID 17309882]
- Binding partners, no direction known: Agtr1a [HINT, IntAct; PMID 21412239, 22935142]; Agtr1b [HINT, IntAct; PMID 21412239, 22935142]; Oprk1 [HINT, IntAct; PMID 22200678, 31668922]